UMP biosynthesis via salvage pathway in Actinosynnema pretiosum

Class: Pyrimidine metabolism. Proteins placed by automatic annotation (unreviewed entries).

Sub-pathway: UMP from uracil
Step 1 of 1: uracil phosphoribosyltransferase (EC 2.4.2.9). Genes: upp (CNX65_31555, A0A290ZE38)
  UMP + diphosphate = 5-phospho-alpha-D-ribose 1-diphosphate + uracil [RHEA:13017]
